# RNA processing > RNA 3'-end processing > snRNA maturation > DSP snRNA processing complex

Organism: Chara braunii
Source: MapMan bin assignment (PLAZA 5.0)

RNA processing > RNA 3'-end processing > snRNA maturation > DSP snRNA processing complex > component DSP1 (1):
CBR_g16049

RNA processing > RNA 3'-end processing > snRNA maturation > DSP snRNA processing complex > component DSP2 (1):
CBR_g18996

RNA processing > RNA 3'-end processing > snRNA maturation > DSP snRNA processing complex > component DSP3/SIEL (1):
CBR_g8780

RNA processing > RNA 3'-end processing > snRNA maturation > DSP snRNA processing complex > component DSP4 (1):
CBR_g72661

RNA processing > RNA 3'-end processing > snRNA maturation > DSP snRNA processing complex > nuclease component CPSF73-I (1):
CBR_g31441

Identifier: 16.3.2.1
Parent bin: RNA processing > RNA 3'-end processing > snRNA maturation
Child terms with annotated genes: RNA processing > RNA 3'-end processing > snRNA maturation > DSP snRNA processing complex > component DSP1 (1); RNA processing > RNA 3'-end processing > snRNA maturation > DSP snRNA processing complex > component DSP2 (1); RNA processing > RNA 3'-end processing > snRNA maturation > DSP snRNA processing complex > component DSP3/SIEL (1); RNA processing > RNA 3'-end processing > snRNA maturation > DSP snRNA processing complex > component DSP4 (1); RNA processing > RNA 3'-end processing > snRNA maturation > DSP snRNA processing complex > nuclease component CPSF73-I (1)
